L-serine biosynthesis in Thioploca ingrica

Class: Amino-acid biosynthesis. Proteins placed by automatic annotation (unreviewed entries).

Sub-pathway: L-serine from 3-phospho-D-glycerate
Step 1 of 3: phosphoglycerate dehydrogenase (EC 1.1.1.95); 2-oxoglutarate reductase (EC 1.1.1.399). Genes: THII_3060 (A0A090AMX0)
  (2R)-3-phosphoglycerate + NAD(+) = 3-phosphooxypyruvate + NADH + H(+) [RHEA:12641]
  (R)-2-hydroxyglutarate + NAD(+) = 2-oxoglutarate + NADH + H(+) [RHEA:49612]
Step 2 of 3: phosphoserine transaminase (EC 2.6.1.52). Genes: serC (THII_3059, A0A090BVS3)
  O-phospho-L-serine + 2-oxoglutarate = 3-phosphooxypyruvate + L-glutamate [RHEA:14329]
  4-(phosphooxy)-L-threonine + 2-oxoglutarate = (R)-3-hydroxy-2-oxo-4-phosphooxybutanoate + L-glutamate [RHEA:16573]
